RNA polymerase - Simiaoa sunii
KEGG pathway ssun03020
Organism: Simiaoa sunii (Prokaryotes > Bacteria > Clostridia > Simiaoa)
The steps and any description are KEGG's general ones. This genome's genes are matched to them by orthology.
Class: Genetic Information Processing > Transcription

[Genes]
* H9Q77_12950: DNA-directed RNA polymerase subunit beta [K03043; EC 2.7.7.6]
* H9Q77_11835: DNA-directed RNA polymerase subunit alpha [K03040; EC 2.7.7.6]
* H9Q77_04895: DNA-directed RNA polymerase subunit omega [K03060; EC 2.7.7.6]
